A KEGG organism pathway
Organism: Chitinimonas arctica (Prokaryotes > Bacteria > Betaproteobacteria > Chitinimonas)
Derived from the reference map by orthology, which does not show that the pathway is active here.

Genes
- FNU76_00650: family 20 glycosylhydrolase [K12373; EC 3.2.1.52]

Name of this pathway: Other glycan degradation - Chitinimonas arctica
KEGG pathway cari00511
Class: Metabolism > Glycan biosynthesis and metabolism
